A KEGG organism pathway
Organism: Rhodomicrobium lacus (Prokaryotes > Bacteria > Alphaproteobacteria > Rhodomicrobium)
Projected from a reference pathway through KEGG orthologs, so not all of it need apply to this organism.

## Reaction sequence 1 (genes listed for only part of it)
1. GTP => Formamidopyrimidine nucleoside triphosphate. GTP + H2O <=> Formamidopyrimidine nucleoside triphosphate (R00428, EC 3.5.4.16). Catalysed by GTP cyclohydrolase IA: folE (QMO75_03180).
2. Formamidopyrimidine nucleoside triphosphate => 2,5-Diaminopyrimidine nucleoside triphosphate. Formamidopyrimidine nucleoside triphosphate + H2O <=> 2,5-Diaminopyrimidine nucleoside triphosphate + Formate (R05046, EC 3.5.4.16). Catalysed by GTP cyclohydrolase IA: folE.
3. 2,5-Diaminopyrimidine nucleoside triphosphate <=> 2,5-Diamino-6-(5'-triphosphoryl-3',4'-trihydroxy-2'-oxopentyl)-amino-4-oxopyrimidine (R05048, EC 3.5.4.16). Catalysed by GTP cyclohydrolase IA: folE.
4. 2,5-Diamino-6-(5'-triphosphoryl-3',4'-trihydroxy-2'-oxopentyl)-amino-4-oxopyrimidine => 7,8-Dihydroneopterin 3'-triphosphate. 7,8-Dihydroneopterin 3'-triphosphate + H2O <=> 2,5-Diamino-6-(5'-triphosphoryl-3',4'-trihydroxy-2'-oxopentyl)-amino-4-oxopyrimidine (R04639, EC 3.5.4.16). Catalysed by GTP cyclohydrolase IA: folE.
5. 7,8-Dihydroneopterin 3'-triphosphate => Dihydroneopterin phosphate. Reaction R04638. No gene is listed for this step.
6. Dihydroneopterin phosphate => 7,8-Dihydroneopterin. Reaction R04621. No gene is listed for this step.
  Alternative to steps 5-6: 7,8-Dihydroneopterin 3'-triphosphate => 7,8-Dihydroneopterin. 7,8-Dihydroneopterin 3'-triphosphate + 3 H2O <=> 7,8-Dihydroneopterin + 3 Orthophosphate (R04620, EC 3.1.3.1). Catalysed by alkaline phosphatase: QMO75_07280.
7. 7,8-Dihydroneopterin => 6-(Hydroxymethyl)-7,8-dihydropterin. 7,8-Dihydroneopterin <=> Glycolaldehyde + 6-(Hydroxymethyl)-7,8-dihydropterin (R03504, EC 4.1.2.25). Catalysed by 7,8-dihydroneopterin aldolase/epimerase/oxygenase: QMO75_01295.
8. 6-(Hydroxymethyl)-7,8-dihydropterin => 6-Hydroxymethyl-7,8-dihydropterin diphosphate. ATP + 6-(Hydroxymethyl)-7,8-dihydropterin <=> AMP + 6-Hydroxymethyl-7,8-dihydropterin diphosphate (R03503, EC 2.7.6.3). Catalysed by 2-amino-4-hydroxy-6-hydroxymethyldihydropteridine diphosphokinase: folK (QMO75_14000).
9. From the product of step 7: 6-(Hydroxymethyl)-7,8-dihydropterin => Dihydropteroate. 6-(Hydroxymethyl)-7,8-dihydropterin + 4-Aminobenzoate <=> Dihydropteroate + H2O (R03066, EC 2.5.1.15). Catalysed by dihydropteroate synthase: folP (QMO75_14820).
10. From the product of step 8: 6-Hydroxymethyl-7,8-dihydropterin diphosphate => Dihydropteroate. 6-Hydroxymethyl-7,8-dihydropterin diphosphate + 4-Aminobenzoate <=> Diphosphate + Dihydropteroate (R03067, EC 2.5.1.15). Catalysed by dihydropteroate synthase: folP.
11. Dihydropteroate => Dihydrofolate. ATP + Dihydropteroate + L-Glutamate <=> ADP + Orthophosphate + Dihydrofolate (R02237, EC 6.3.2.12, 6.3.2.17). Catalysed by dihydrofolate synthase / folylpolyglutamate synthase: QMO75_04135.
12. Dihydrofolate <=> Tetrahydrofolate. Tetrahydrofolate + NAD+ <=> Dihydrofolate + NADH + H+ (R00936, EC 1.5.1.3). Catalysed by dihydrofolate reductase: QMO75_03310. Alternatively: Tetrahydrofolate + NADP+ <=> Dihydrofolate + NADPH + H+ (R00939, EC 1.5.1.3). Catalysed by dihydrofolate reductase: QMO75_03310.

## Reaction sequence 2
1. GTP => Formamidopyrimidine nucleoside triphosphate. Reaction R00428 (folE), as in step 1 of reaction sequence 1.
2. Formamidopyrimidine nucleoside triphosphate => 2,5-Diaminopyrimidine nucleoside triphosphate. Reaction R05046 (folE), as in step 2 of reaction sequence 1.
3. 2,5-Diaminopyrimidine nucleoside triphosphate => 2,5-Diamino-6-(5'-triphosphoryl-3',4'-trihydroxy-2'-oxopentyl)-amino-4-oxopyrimidine. Reaction R05048 (folE), as in step 3 of reaction sequence 1.
4. 2,5-Diamino-6-(5'-triphosphoryl-3',4'-trihydroxy-2'-oxopentyl)-amino-4-oxopyrimidine => 7,8-Dihydroneopterin 3'-triphosphate. Reaction R04639 (folE), as in step 4 of reaction sequence 1.
5. 7,8-Dihydroneopterin 3'-triphosphate => 6-Carboxy-5,6,7,8-tetrahydropterin. 7,8-Dihydroneopterin 3'-triphosphate + H2O <=> 6-Carboxy-5,6,7,8-tetrahydropterin + Acetaldehyde + Triphosphate (R09959, EC 4.1.2.50). Catalysed by 6-pyruvoyltetrahydropterin/6-carboxytetrahydropterin synthase: queD (QMO75_08290).
6. 6-Carboxy-5,6,7,8-tetrahydropterin => 7-Carboxy-7-carbaguanine. 6-Carboxy-5,6,7,8-tetrahydropterin <=> 7-Carboxy-7-carbaguanine + Ammonia (R10002, EC 4.3.99.3). Catalysed by 7-carboxy-7-deazaguanine synthase: queE (QMO75_08440).
7. 7-Carboxy-7-carbaguanine => 7-Cyano-7-carbaguanine. 2 ATP + Ammonia + 7-Carboxy-7-carbaguanine <=> 2 AMP + 2 Diphosphate + 7-Cyano-7-carbaguanine (R09978, EC 6.3.4.20). Catalysed by 7-cyano-7-deazaguanine synthase: queC (QMO75_08435).
8. 7-Cyano-7-carbaguanine => 7-Aminomethyl-7-carbaguanine. 7-Aminomethyl-7-carbaguanine + 2 NADP+ <=> 7-Cyano-7-carbaguanine + 2 NADPH + 2 H+ (R07605, EC 1.7.1.13). Catalysed by 7-cyano-7-deazaguanine reductase: queF (QMO75_15115).

## Reaction sequence 3
1. GTP => (8S)-3',8-Cyclo-7,8-dihydroguanosine 5'-triphosphate. GTP + S-Adenosyl-L-methionine + Reduced acceptor <=> (8S)-3',8-Cyclo-7,8-dihydroguanosine 5'-triphosphate + 5'-Deoxyadenosine + L-Methionine + Acceptor (R09394, EC 4.1.99.22). Catalysed by GTP 3',8-cyclase: moaA (QMO75_11690).
2. (8S)-3',8-Cyclo-7,8-dihydroguanosine 5'-triphosphate => Precursor Z. (8S)-3',8-Cyclo-7,8-dihydroguanosine 5'-triphosphate + H2O <=> Precursor Z + Diphosphate (R11372, EC 4.6.1.17). Catalysed by cyclic pyranopterin monophosphate synthase: moaC (QMO75_00985).
3. Precursor Z => Molybdopterin. Precursor Z + 2 Thiocarboxy-[sulfur-carrier protein] <=> Molybdopterin + 2 Sulfur-carrier protein (R09395, EC 2.8.1.12). Catalysed by molybdopterin synthase catalytic subunit: QMO75_04815.
4. Molybdopterin => Adenylated molybdopterin. ATP + Molybdopterin <=> Diphosphate + Adenylated molybdopterin (R09726, EC 2.7.7.75). Catalysed by molybdopterin adenylyltransferase: mog (QMO75_04820).
5. Adenylated molybdopterin => Molybdoenzyme molybdenum cofactor. Adenylated molybdopterin + Molybdate <=> Molybdoenzyme molybdenum cofactor + AMP + H2O (R09735, EC 2.10.1.1). Catalysed by molybdopterin molybdotransferase: QMO75_01075.

## Further reactions
  GTP => 2,5-Diamino-6-(5-phospho-D-ribosylamino)pyrimidin-4(3H)-one. GTP + 4 H2O <=> Formate + 2,5-Diamino-6-(5-phospho-D-ribosylamino)pyrimidin-4(3H)-one + 2 Orthophosphate (R00425, EC 3.5.4.25). Catalysed by GTP cyclohydrolase II: ribA (QMO75_10305); 3,4-dihydroxy 2-butanone 4-phosphate synthase / GTP cyclohydrolase II: ribB (QMO75_04895).
  7,8-Dihydroneopterin 3'-triphosphate => 6-Pyruvoyltetrahydropterin. 7,8-Dihydroneopterin 3'-triphosphate <=> 6-Pyruvoyltetrahydropterin + Triphosphate (R04286, EC 4.2.3.12). Catalysed by 6-pyruvoyltetrahydropterin/6-carboxytetrahydropterin synthase: queD.
  7,8-Dihydroneopterin => 7,8-Dihydroxanthopterin. 7,8-Dihydroneopterin + Oxygen <=> 7,8-Dihydroxanthopterin + Formate + Glycolaldehyde (R11037, EC 1.13.11.81). Catalysed by 7,8-dihydroneopterin aldolase/epimerase/oxygenase: QMO75_01295.
  7,8-Dihydroneopterin <=> 7,8-Dihydromonapterin (R11073, EC 5.1.99.8). Catalysed by 7,8-dihydroneopterin aldolase/epimerase/oxygenase: QMO75_01295.
  Dihydrofolate <=> Folate. Dihydrofolate + NAD+ <=> Folate + NADH + H+ (R02235, EC 1.5.1.3). Catalysed by dihydrofolate reductase: QMO75_03310.
  Folate => Tetrahydrofolate. Tetrahydrofolate + 2 NAD+ <=> Folate + 2 NADH + 2 H+ (R00937, EC 1.5.1.3). Catalysed by dihydrofolate reductase: QMO75_03310.
  Tetrahydrofolate <=> THF-L-glutamate. ATP + Tetrahydrofolate + L-Glutamate <=> ADP + Orthophosphate + THF-L-glutamate (R00942, EC 6.3.2.17). Catalysed by dihydrofolate synthase / folylpolyglutamate synthase: QMO75_04135.
  Folate => Tetrahydrofolate. Tetrahydrofolate + 2 NADP+ <=> Folate + 2 NADPH + 2 H+ (R00940, EC 1.5.1.3). Catalysed by dihydrofolate reductase: QMO75_03310.
  Dihydrofolate <=> Folate. Dihydrofolate + NADP+ <=> Folate + NADPH + H+ (R02236, EC 1.5.1.3). Catalysed by dihydrofolate reductase: QMO75_03310.
  4a-Hydroxytetrahydrobiopterin => Dihydrobiopterin. 4a-Hydroxytetrahydrobiopterin <=> Dihydrobiopterin + H2O (R04734, EC 4.2.1.96). Catalysed by 4a-hydroxytetrahydrobiopterin dehydratase: QMO75_11230.
  7,8-Dihydrobiopterin => Tetrahydrobiopterin. Tetrahydrobiopterin + NADP+ <=> 7,8-Dihydrobiopterin + NADPH + H+ (R11765, EC 1.5.1.3). Catalysed by dihydrofolate reductase: QMO75_03310.
  Chorismate => 4-Amino-4-deoxychorismate. Chorismate + L-Glutamine <=> 4-Amino-4-deoxychorismate + L-Glutamate (R01716, EC 2.6.1.85). Catalysed by para-aminobenzoate synthetase / 4-amino-4-deoxychorismate lyase: QMO75_10150.
  4-Amino-4-deoxychorismate => 4-Aminobenzoate. 4-Amino-4-deoxychorismate <=> 4-Aminobenzoate + Pyruvate (R05553, EC 4.1.3.38). Catalysed by para-aminobenzoate synthetase / 4-amino-4-deoxychorismate lyase: QMO75_10150.
  THF-polyglutamate <=> THF-polyglutamate. ATP + THF-polyglutamate(n) + L-Glutamate <=> ADP + Orthophosphate + THF-polyglutamate(n+1) (R04241, EC 6.3.2.17). Catalysed by dihydrofolate synthase / folylpolyglutamate synthase: QMO75_04135.

## Compounds on the reference map, across all species
GTP; Tetrahydrofolate; 5-Phospho-alpha-D-ribose 1-diphosphate; 4-Hydroxybenzoate; Chorismate; Glycolaldehyde; Dihydrobiopterin; Tetrahydrobiopterin; Dihydrofolate; Folate; 4-Aminobenzoate; Sepiapterin; Dihydropteroate; 5,6,7,8-Tetrahydromethanopterin; 6-(Hydroxymethyl)-7,8-dihydropterin; 2,5-Diamino-6-(5-phospho-D-ribosylamino)pyrimidin-4(3H)-one; Pyrimidodiazepine; 7,8-Dihydrobiopterin; THF-polyglutamate; 6-Pyruvoyltetrahydropterin; 6-Lactoyl-5,6,7,8-tetrahydropterin; 6-Hydroxymethyl-7,8-dihydropterin diphosphate; 7,8-Dihydroneopterin; 7,8-Dihydroneopterin 3'-triphosphate; Formamidopyrimidine nucleoside triphosphate; 2,5-Diaminopyrimidine nucleoside triphosphate; Molybdopterin; Dihydroneopterin phosphate; Neopterin; 7,8-Dihydromethanopterin; 2,5-Diamino-6-(5'-triphosphoryl-3',4'-trihydroxy-2'-oxopentyl)-amino-4-oxopyrimidine; Biopterin; THF-L-glutamate; 4-Amino-4-deoxychorismate; 4a-Hydroxytetrahydrobiopterin; 7-Cyano-7-carbaguanine; 7-Aminomethyl-7-carbaguanine; Molybdoenzyme molybdenum cofactor; Precursor Z; Tetrahydrosarcinapterin; Adenylated molybdopterin; Guanylyl molybdenum cofactor; 6-Carboxy-5,6,7,8-tetrahydropterin; 7-Carboxy-7-carbaguanine; L-threo-Tetrahydrobiopterin; 4-(beta-D-Ribofuranosyl)aniline 5'-phosphate; N-[(7,8-Dihydropterin-6-yl)methyl]-4-(beta-D-ribofuranosyl)aniline 5'-phosphate; 7,8-Dihydroneopterin 2'-phosphate; 7,8-Dihydroneopterin 2',3'-cyclic phosphate; 5,6,7,8-Tetrahydromonapterin; 7,8-Dihydromonapterin; 7,8-Dihydroxanthopterin; 7,8-Dihydromonapterin 3'-triphosphate; 4-(beta-D-Ribofuranosyl)phenol 5'-phosphate; (8S)-3',8-Cyclo-7,8-dihydroguanosine 5'-triphosphate; Cytidylyl molybdenum cofactor; Thio-molybdenum cofactor; 6-(1'-Hydroxy-2'-oxopropyl)-tetrahydropterin

This pathway is Folate biosynthesis - Rhodomicrobium lacus.
KEGG pathway rlac00790
Class: Metabolism > Metabolism of cofactors and vitamins

## Modules complete in this genome
  Tetrahydrofolate biosynthesis, GTP => THF (M00126)
  Molybdenum cofactor biosynthesis, GTP => molybdenum cofactor (M00880)
  PreQ1 biosynthesis, GTP => 7-Aminomethyl-7-deazaguanine (M00988)

## Related pathways
  Purine metabolism; Benzoate degradation; Phenylalanine, tyrosine and tryptophan biosynthesis; One carbon pool by folate; Methane metabolism
